Lipopolysaccharide biosynthesis in Pyrococcus horikoshii OT3
Subsystem of KBase model GCF_000011105.1, a genome-scale metabolic model of Pyrococcus horikoshii OT3. It holds 18 reactions.
The model file names no subsystems; reactions are grouped by the subsystem or pathway that their identifiers have in BiGG, VMH, KEGG or MetaCyc, so a group may be only a fragment of its pathway.

reaction | equation | compartment | EC | gene rule | PMID
rxn06729_c0: (R)-3-Hydroxytetradecanoly-[acyl-carrier-protein]:UDP-N-acetyl-glucosamine 3-O-(3-hydroxytetradecanoyl)transferase | UDP-N-acetylglucosamine + H+ + HMA → UDP-3-O-(beta-hydroxymyristoyl)-N-acetylglucosamine + ACP | cytosol | 2.3.1.129 | - | -
rxn03146_c0: UDP-3-O-[(3R)-3-hydroxymyristoyl]-N-acetylglucosamine amidohydrolase | H2O + UDP-3-O-(beta-hydroxymyristoyl)-N-acetylglucosamine → Acetate + UDP-3-O-(beta-hydroxymyristoyl)-D-glucosamine | cytosol | 3.5.1.108 | - | -
rxn06723_c0: (3R)-3-hydroxymyristoyl-[acyl-carrier protein]:UDP-3-O-[(3R)-3-hydroxymyristoyl]-alpha-D-glucosamine N-acetyltransferase | UDP-3-O-(beta-hydroxymyristoyl)-D-glucosamine + HMA → UDP-2,3-bis(3-hydroxytetradecanoyl)glucosamine + ACP | cytosol | 2.3.1.191 | - | -
rxn03159_c0: UDP-2,3-bis(3-hydroxytetradecanoyl)glucosamine:2,3-bis-(3-hydroxytetradecanoyl)-alpha-D-glucosaminyl-1-phosphate 2,3-bis(3-hydroxytetradecanoyl)-glucosaminyltransferase | UDP-2,3-bis(3-hydroxytetradecanoyl)glucosamine + Lipid X → UDP + Lipid A disaccharide | cytosol | 2.4.1.182 | - | -
rxn03181_c0: ATP:2,3,2',3'-tetrakis(3-hydroxytetradecanoyl)-D-glucosaminyl-beta-D-1,6-glucosaminyl-alpha-phosphate 4-O'-phosphotransferase | ATP + Lipid A disaccharide → ADP + H+ + Lipid IV(A) | cytosol | 2.7.1.130 | - | -
rxn03182_c0: CMP-3-deoxy-D-manno-oct-2-ulosonate:lipid IVA 3-deoxy-D-manno-oct-2-ulosonate transferase | CMP-KDO + Lipid IV(A) → CMP + H+ + KDO-lipid IV(A) | cytosol | 2.4.99.12 | - | -
rxn03439_c0: CMP-3-deoxy-D-manno-oct-2-ulosonate:(KDO)-lipid IVA 3-deoxy-D-manno-oct-2-ulosonate transferase | CMP-KDO + KDO-lipid IV(A) → CMP + H+ + kdo2-lipid iva | cytosol | 2.4.99.13 | - | -
rxn06865_c0: Endotoxin Synthesis (lauroyl transferase) | kdo2-lipid iva + Dodecanoyl-ACP → Lauroyl-KDO2-lipid IV(A) + ACP | cytosol | 2.3.1.-, 2.3.1.241 | - | -
rxn06848_c0: Endotoxin Synthesis (myristoyl transferase) | Lauroyl-KDO2-lipid IV(A) + Myristoyl-ACP → kdo2-lipid a + ACP | cytosol | 2.3.1.- | - | -
rxn03130_c0: UDP-2,3-bis[(3R)-3-hydroxymyristoyl]-alpha-D-glucosamine 2,3-bis[(3R)-3-hydroxymyristoyl]-beta-D-glucosaminyl 1-phosphate phosphohydrolase | H2O + UDP-2,3-bis(3-hydroxytetradecanoyl)glucosamine → 2 H+ + UMP + Lipid X | cytosol | 3.6.1.54 | - | -
rxn03917_c0: D-glycero-beta-D-manno-heptose-7-phosphate aldose-ketose-isomerase | Sedoheptulose7-phosphate → D-Glycero-D-manno-heptose7-phosphate | cytosol | 5.3.1.28 | - | -
rxn03918_c0: ATP:D-glycero-beta-D-manno-heptose 7-phosphate 1-phosphotransferase | ATP + D-Glycero-D-manno-heptose7-phosphate → ADP + H+ + D-Glycero-D-manno-heptose1-7-bisphosphate | cytosol | 2.7.1.167 | - | -
rxn03919_c0: D-glycero-beta-D-manno-heptose 1,7-bisphosphate 7-phosphohydrolase | H2O + D-Glycero-D-manno-heptose1-7-bisphosphate → Phosphate + D-Glycero-D-manno-heptose1-phosphate | cytosol | 3.1.3.82 | - | -
rxn03916_c0: ATP:D-glycero-beta-D-manno-heptose 1-phosphate adenylyltransferase | ATP + D-Glycero-D-manno-heptose1-phosphate → PPi + ADP-D-glycero-D-manno-heptose | cytosol | 2.7.7.70 | - | -
rxn03511_c0: ADP-D-glycero-D-manno-heptose 6-epimerase | ADP-D-glycero-D-manno-heptose → ADP-L-glycero-D-manno-heptose | cytosol | 5.1.3.20 | - | -
rxn02331_c0: phosphoenolpyruvate:D-arabinose-5-phosphate C-(1-carboxyvinyl)transferase (phosphate-hydrolysing, 2-carboxy-2-oxoethyl-forming) | H2O + Phosphoenolpyruvate + D-Arabinose5-phosphate → Phosphate + 3-Deoxy-D-manno-octulosonate8-phosphate | cytosol | 2.5.1.55, 4.1.2.16 | - | -
rxn02404_c0: 3-Deoxy-D-manno-octulosonate-8-phosphate 8-phosphohydrolase | H2O + 3-Deoxy-D-manno-octulosonate8-phosphate → Phosphate + KDO | cytosol | 3.1.3.45 | - | -
rxn02405_c0: CTP:3-deoxy-D-manno-octulosonate cytidylyltransferase | CTP + KDO → PPi + H+ + CMP-KDO | cytosol | 2.7.7.38 | - | -